Ribosome 30S subunit in Paenibacillus polymyxa SC2

Genome GCF_000164985.3 (Bacilli); 21 of 21 orthologous groups present.

- RpsA, Ribosomal protein S1 (COG0539): PPSC2_RS43435 (WP_013371699.1, 408 aa), PPSC2_RS56210 (WP_013385935.1, 250 aa)
- RpsB, Ribosomal protein S2 (COG0052): PPSC2_RS38760 (WP_013309916.1, 232 aa)
- RpsC, Ribosomal protein S3 (COG0092): PPSC2_RS51120 (WP_007432577.1, 221 aa)
- RpsD, Ribosomal protein S4 or related protein (COG0522): PPSC2_RS44305 (WP_013371873.1, 199 aa)
- RpsE, Ribosomal protein S5 (COG0098): PPSC2_RS51065 (WP_013373261.1, 165 aa)
- RpsF, Ribosomal protein S6 (COG0360): PPSC2_RS54150 (WP_007433230.1, 94 aa)
- RpsG, Ribosomal protein S7 (COG0049): PPSC2_RS51170 (WP_007432586.1, 156 aa)
- RpsH, Ribosomal protein S8 (COG0096): PPSC2_RS51080 (WP_007432570.1, 132 aa)
- RpsI, Ribosomal protein S9 (COG0103): PPSC2_RS50990 (WP_013373250.1, 130 aa)
- RpsJ, Ribosomal protein S10 (COG0051): PPSC2_RS51155 (WP_005544556.1, 102 aa)
- RpsK, Ribosomal protein S11 (COG0100): PPSC2_RS51015 (WP_007432559.1, 131 aa)
- RpsL, Ribosomal protein S12 (COG0048): PPSC2_RS51175 (WP_007432587.1, 140 aa), PPSC2_RS56775 (WP_007432587.1, 140 aa)
- RpsM, Ribosomal protein S13 (COG0099): PPSC2_RS51020 (WP_007432560.1, 122 aa)
- RpsN, Ribosomal protein S14 (COG0199): PPSC2_RS40990 (WP_013371188.1, 89 aa), PPSC2_RS51085 (WP_010348808.1, 61 aa)
- RpsO, Ribosomal protein S15P/S13E (COG0184): PPSC2_RS38855 (WP_007430074.1, 89 aa)
- RpsP, Ribosomal protein S16 (COG0228): PPSC2_RS38450 (WP_013370647.1, 90 aa)
- RpsQ, Ribosomal protein S17 (COG0186): PPSC2_RS51105 (WP_007432574.1, 87 aa)
- RpsR, Ribosomal protein S18 (COG0238): PPSC2_RS54140 (WP_013312800.1, 90 aa)
- RpsS, Ribosomal protein S19 (COG0185): PPSC2_RS51130 (WP_007432579.1, 92 aa)
- RpsT, Ribosomal protein S20 (COG0268): PPSC2_RS45775 (WP_013372187.1, 90 aa)
- RpsU, Ribosomal protein S21 (COG0828): PPSC2_RS45615 (WP_005547957.1, 57 aa)
